# Vesicle trafficking > endocytic trafficking > endocytic recycling > regulatory protein (EHD)

Organism: Olea europaea
Source: MapMan bin assignment (PLAZA 5.0)

Genes assigned to this bin (4):
Oeu003168.1, Oeu005992.1, Oeu007998.4, Oeu026382.1

Identifier: 22.4.4.1
Parent bin: Vesicle trafficking > endocytic trafficking > endocytic recycling
